Organism: Dokdonella koreensis DS-123. Proteins placed by automatic annotation (unreviewed entries).

Sub-pathway: spermidine from putrescine
Step 1 of 1: spermidine synthase (EC 2.5.1.16). Genes: speE (I596_3459, A0A160DXK5)
  S-adenosyl 3-(methylsulfanyl)propylamine + putrescine = S-methyl-5'-thioadenosine + spermidine + H(+) [RHEA:12721]

Pathway: spermidine biosynthesis (amine and polyamine biosynthesis) in Dokdonella koreensis DS-123.
